External stimuli response > pathogen > effector-triggered immunity (ETI) network > TNL-mediated effector-triggered immunity > regulatory protein (ADR)
Aquilegia oxysepala, MapMan bin assignment (PLAZA 5.0)

Identifier: 26.9.2.1.2
Parent bin: External stimuli response > pathogen > effector-triggered immunity (ETI) network > TNL-mediated effector-triggered immunity

Genes assigned to this bin (1):
- Aqoxy5G01761_Aqoxy5G01762
